One subsystem of Gut microbiome atlas model msp_1030, a genome-scale metabolic model of unclassified Oscillospiraceae (metagenomic species pangenome msp_1030): 3 reactions.
The model file names no subsystems; reactions are grouped by the subsystem or pathway that their identifiers have in BiGG, VMH, KEGG or MetaCyc, so a group may be only a fragment of its pathway.

- 4-Carboxy-4-hydroxy-2-oxoadipate → Pyruvate + Oxaloacetate in the cytosol. 4-Hydroxy-4-carboxymethyl-2-oxoglutarate pyruvate-lyase (EC 4.1.3.17), no gene assigned.
- 2 Pyruvate → Parapyruvate in the cytosol. 4-Hydroxy-4-methyl-2-oxoglutarate pyruvate-lyase (EC 4.1.3.17), no gene assigned.
- H+ + 4-Carboxymuconolactone ⇌ CO2 + 3-oxoadipate-enol-lactone in the cytosol. 4-Carboxymuconolactone carboxy-lyase (EC 4.1.1.44), no gene assigned.

Subsystem: Benzoate degradation